Glycine cleavage in Mariniflexile TRM1-10

Genome GCF_003425985.1 (Bacteroidota); 5 of 5 orthologous groups present.

- GcvP1, Glycine cleavage system protein P (pyridoxal-binding), N-terminal domain (COG0403; EC 1.4.4.2): CJ739_RS04100 (WP_117172771.1, 949 aa)
  N(6)-[(R)-lipoyl]-L-lysyl-[glycine-cleavage complex H protein] + glycine + H(+) = N(6)-[(R)-S(8)-aminomethyldihydrolipoyl]-L-lysyl-[glycine-cleavage complex H protein] + CO2
- GcvP2, Glycine cleavage system protein P (pyridoxal-binding), C-terminal domain (COG1003; EC 1.4.4.2): CJ739_RS04100 (WP_117172771.1, 949 aa)
  N(6)-[(R)-lipoyl]-L-lysyl-[glycine-cleavage complex H protein] + glycine + H(+) = N(6)-[(R)-S(8)-aminomethyldihydrolipoyl]-L-lysyl-[glycine-cleavage complex H protein] + CO2
- GcvT, Glycine cleavage system protein T (aminomethyltransferase) (COG0404; EC 2.1.2.10): CJ739_RS17435 (WP_117177633.1, 362 aa)
  N(6)-[(R)-S(8)-aminomethyldihydrolipoyl]-L-lysyl-[protein] + (6S)-5,6,7,8-tetrahydrofolate = N(6)-[(R)-dihydrolipoyl]-L-lysyl-[protein] + (6R)-5,10-methylene-5,6,7,8-tetrahydrofolate + NH4(+)
- GcvH, Glycine cleavage system protein H (lipoate-binding) (COG0509): CJ739_RS09675 (WP_117174766.1, 126 aa)
- Lpd, Dihydrolipoyl dehydrogenase (COG1249; EC 1.8.1.4): CJ739_RS14530 (WP_117176580.1, 458 aa), CJ739_RS19610 (WP_117178430.1, 466 aa)
  N(6)-[(R)-dihydrolipoyl]-L-lysyl-[protein] + NAD(+) = N(6)-[(R)-lipoyl]-L-lysyl-[protein] + NADH + H(+)
